AGORA2 Bacillus megaterium SF185: Glycine, serine, alanine, and threonine metabolism
Organism: Bacillus megaterium SF185
24 reactions and 29 genes.

1. aspartate kinase, irreversible
   L-aspartate + ATP → 4-Phospho-L-aspartate + ADP  (cytosol)
   Genes: Bacillus_megaterium_SF185__.RAST.CDS.2562 or Bacillus_megaterium_SF185__.RAST.CDS.5294 or Bacillus_megaterium_SF185__.RAST.CDS.4690

2. aspartate-semialdehyde dehydrogenase, EC 1.2.1.11
   L-Aspartate 4-semialdehyde + NADP+ + phosphate ⇌ 4-Phospho-L-aspartate + H+ + NADPH  (cytosol)
   Genes: Bacillus_megaterium_SF185__.RAST.CDS.4691

3. betaine-aldehyde dehydrogenase, EC 1.2.1.8
   betaine aldehyde + H2O + NAD+ → glycine betaine + 2 H+ + NADH  (cytosol)
   Genes: Bacillus_megaterium_SF185__.RAST.CDS.823 or Bacillus_megaterium_SF185__.RAST.CDS.1104

4. betaine-aldehyde dehydrogenase, EC 1.2.1.8
   betaine aldehyde + H2O + NADP+ → glycine betaine + 2 H+ + NADPH  (cytosol)
   Genes: Bacillus_megaterium_SF185__.RAST.CDS.823 or Bacillus_megaterium_SF185__.RAST.CDS.1104

5. Choline sulfate sulfohydrolase, EC 3.1.6.6
   Choline sulfate + H2O → Choline + H+ + sulfate  (cytosol)
   Genes: Bacillus_megaterium_SF185__.RAST.CDS.2838 or Bacillus_megaterium_SF185__.RAST.CDS.2837

6. homoserine dehydrogenase (NADH), EC 1.1.1.3
   L-homoserine + NAD+ ⇌ L-Aspartate 4-semialdehyde + H+ + NADH  (cytosol)
   Genes: Bacillus_megaterium_SF185__.RAST.CDS.968

7. homoserine dehydrogenase (NADPH), EC 1.1.1.3
   L-homoserine + NADP+ ⇌ L-Aspartate 4-semialdehyde + H+ + NADPH  (cytosol)
   Genes: Bacillus_megaterium_SF185__.RAST.CDS.968

8. homoserine kinase, EC 2.7.1.39
   ATP + L-homoserine → ADP + H+ + O-phosphonato-L-homoserine(2-)  (cytosol)
   Genes: Bacillus_megaterium_SF185__.RAST.CDS.966

9. Threonine Synthase, EC 4.2.3.1
   H2O + O-phosphonato-L-homoserine(2-) → phosphate + L-threonine  (cytosol)
   Genes: Bacillus_megaterium_SF185__.RAST.CDS.967 or Bacillus_megaterium_SF185__.RAST.CDS.3921

10. L-threonine dehydrogenase, EC 1.1.1.103
   NAD+ + L-threonine → L-2-amino-3-oxobutanoic acid + H+ + NADH  (cytosol)
   Genes: Bacillus_megaterium_SF185__.RAST.CDS.1891

11. L-Threonine Deaminase, EC 4.3.1.19
   L-threonine → 2-Oxobutanoate + Ammonium  (cytosol)
   Genes: Bacillus_megaterium_SF185__.RAST.CDS.4605

12. 3-Phospho-D-glycerateNAD+ 2-oxidoreductase, EC 1.1.1.95
   3-Phospho-D-glycerate + NAD+ ⇌ 3-phosphonatooxypyruvate(3-) + H+ + NADH  (cytosol)
   Genes: Bacillus_megaterium_SF185__.RAST.CDS.310 or Bacillus_megaterium_SF185__.RAST.CDS.4922 or Bacillus_megaterium_SF185__.RAST.CDS.4049 or Bacillus_megaterium_SF185__.RAST.CDS.2867

13. Phosphoserine Transaminase, EC 2.6.1.52
   3-phosphonatooxypyruvate(3-) + L-glutamate → 2-Oxoglutarate + O-Phospho-L-serine  (cytosol)
   Genes: Bacillus_megaterium_SF185__.RAST.CDS.539

14. Phosphoserine Phosphatase (L-Serine), EC 3.1.3.3
   H2O + O-Phospho-L-serine → phosphate + L-serine  (cytosol)
   Genes: Bacillus_megaterium_SF185__.RAST.CDS.196

15. glycine hydroxymethyltransferase
   L-serine + 5,6,7,8-Tetrahydrofolate → Glycine + H2O + 5,10-Methylenetetrahydrofolate  (cytosol)
   Genes: Bacillus_megaterium_SF185__.RAST.CDS.1160

16. glycine-cleavage complex, EC 1.4.4.2
   Glycine + H+ + Lipoylprotein → S-Aminomethyldihydrolipoylprotein + CO2  (cytosol)
   Genes: Bacillus_megaterium_SF185__.RAST.CDS.5046 or Bacillus_megaterium_SF185__.RAST.CDS.5047

17. glycine cleavage complex, EC 2.1.2.10
   S-Aminomethyldihydrolipoylprotein + 5,6,7,8-Tetrahydrofolate → Dihydrolipolprotein + 5,10-Methylenetetrahydrofolate + Ammonium  (cytosol)
   Genes: Bacillus_megaterium_SF185__.RAST.CDS.996 and Bacillus_megaterium_SF185__.RAST.CDS.5048

18. glycine-cleavage complex, EC 1.8.1.4
   Dihydrolipolprotein + NAD+ → H+ + Lipoylprotein + NADH  (cytosol)
   Genes: (Bacillus_megaterium_SF185__.RAST.CDS.996 and unknown gene) or (Bacillus_megaterium_SF185__.RAST.CDS.5046 and Bacillus_megaterium_SF185__.RAST.CDS.5047 and Bacillus_megaterium_SF185__.RAST.CDS.996)

19. glycine C-acetyltransferase irreversible
   Acetyl-CoA + Glycine → L-2-amino-3-oxobutanoic acid + CoA  (cytosol)
   Genes: Bacillus_megaterium_SF185__.RAST.CDS.1890

20. serine-pyruvate aminotransferase, EC 2.6.1.51
   Pyruvate + L-serine ⇌ L-alanine + 3-hydroxypyruvate  (cytosol)
   Genes: Bacillus_megaterium_SF185__.RAST.CDS.3490 and Bacillus_megaterium_SF185__.RAST.CDS.3490

21. glycerate dehydrogenase, EC 1.1.1.29
   H+ + 3-hydroxypyruvate + NADH ⇌ D-glycerate + NAD+  (cytosol)
   Genes: Bacillus_megaterium_SF185__.RAST.CDS.969

22. Glycerate dehydrogenase (NADP), EC 1.1.1.79, 1.1.1.81
   H+ + 3-hydroxypyruvate + NADPH ⇌ D-glycerate + NADP+  (cytosol)
   Genes: Bacillus_megaterium_SF185__.RAST.CDS.969

23. phosphoserine phosphatase (d_Serine), EC 3.1.3.3
   H2O + D-O-Phosphoserine → phosphate + D-serine  (cytosol)
   Genes: Bacillus_megaterium_SF185__.RAST.CDS.196

24. d_Serine deaminase, EC 4.3.1.18
   D-serine → Ammonium + Pyruvate  (cytosol)
   Genes: Bacillus_megaterium_SF185__.RAST.CDS.2508